(S)-allantoin degradation in Staphylococcus massiliensis S46

Class: Nitrogen metabolism. Proteins placed by automatic annotation (unreviewed entries).

Sub-pathway: allantoate from (S)-allantoin
Step 1 of 1: allantoinase (EC 3.5.2.5). Genes: allB (C273_08916, K9AHM9)
  (S)-allantoin + H2O = allantoate + H(+) [RHEA:17029]
